Organism: Botrytis galanthina. Proteins placed by automatic annotation (unreviewed entries).

Sub-pathway: UDP-alpha-D-glucuronate from UDP-alpha-D-glucose
Step 1 of 1: UDP-glucose 6-dehydrogenase (EC 1.1.1.22). Genes: BGAL_0082g00320 (A0A4S8R670)
  UDP-alpha-D-glucose + 2 NAD(+) + H2O = UDP-alpha-D-glucuronate + 2 NADH + 3 H(+) [RHEA:23596]

Pathway: UDP-alpha-D-glucuronate biosynthesis (nucleotide-sugar biosynthesis) in Botrytis galanthina.
